Organism: Marinitoga piezophila KA3. Proteins placed by automatic annotation (unreviewed entries).

Sub-pathway: iminoaspartate from L-aspartate (dehydrogenase route)
Step 1 of 1: aspartate dehydrogenase (EC 1.4.1.21). Genes: nadX (Marpi_1296, H2J308)
  L-aspartate + NADP(+) + H2O = oxaloacetate + NH4(+) + NADPH + H(+) [RHEA:11784]
  L-aspartate + NAD(+) + H2O = oxaloacetate + NH4(+) + NADH + H(+) [RHEA:11788]

Sub-pathway: nicotinate D-ribonucleotide from nicotinate
Step 1 of 1: nicotinate phosphoribosyltransferase (EC 6.3.4.21). Genes: Marpi_1102 (H2J823)
  5-phospho-alpha-D-ribose 1-diphosphate + nicotinate + ATP + H2O = nicotinate beta-D-ribonucleotide + ADP + phosphate + diphosphate [RHEA:36163]

Sub-pathway: deamido-NAD(+) from nicotinate D-ribonucleotide
Step 1 of 1: nicotinate-nucleotide adenylyltransferase (EC 2.7.7.18). Genes: nadD (Marpi_0246, H2J3X0)
  nicotinate beta-D-ribonucleotide + ATP + H(+) = deamido-NAD(+) + diphosphate [RHEA:22860]

Sub-pathway: NAD(+) from deamido-NAD(+) (L-Gln route)
Step 1 of 1: NAD(+) synthase (glutamine-hydrolyzing) (EC 6.3.5.1). Genes: nadE (Marpi_1414, H2J3S1)
  deamido-NAD(+) + L-glutamine + ATP + H2O = L-glutamate + AMP + diphosphate + NAD(+) + H(+) [RHEA:24384]

Sub-pathway: quinolinate from iminoaspartate
Step 1 of 1: quinolinate synthase (EC 2.5.1.72). Genes: nadA (Marpi_1297, H2J309)
  iminosuccinate + dihydroxyacetone phosphate = quinolinate + phosphate + 2 H2O + H(+) [RHEA:25888]

Not placed at a step:
Other members. Genes: Marpi_1298 (H2J310)

Pathway: NAD(+) biosynthesis (cofactor biosynthesis) in Marinitoga piezophila KA3.
